Pathway: Mismatch repair - Bradyrhizobium oligotrophicum
KEGG pathway aol03430
Organism: Bradyrhizobium oligotrophicum (Prokaryotes > Bacteria > Alphaproteobacteria > Bradyrhizobium)
The steps and any description are KEGG's general ones. This genome's genes are matched to them by orthology.
Class: Genetic Information Processing > Replication and repair

DNA mismatch repair (MMR) is a highly conserved biological pathway that plays a key role in maintaining genomic stability. MMR corrects DNA mismatches generated during DNA replication, thereby preventing mutations from becoming permanent in dividing cells. MMR also suppresses homologous recombination and was recently shown to play a role in DNA damage signaling. Defects in MMR are associated with genome-wide instability, predisposition to certain types of cancer including HNPCC, resistance to certain chemotherapeutic agents, and abnormalities in meiosis and sterility in mammalian systems. The Escherichia coli MMR pathway has been extensively studied and is well characterized. In E. coli, the mismatch-activated MutS-MutL-ATP complex licenses MutH to incise the nearest unmethylated GATC sequence. UvrD and an exonuclease generate a gap. This gap is filled by pol III and DNA ligase. The GATC sites are then methylated by Dam. Several human MMR proteins have been identified based on their homology to E. coli MMR proteins. These include human homologs of MutS and MutL. Although E. coli MutS and MutL proteins are homodimers, human MutS and MutL homologs are heterodimers. The role of hemimethylated dGATC sites as a signal for strand discrimination is not conserved from E. coli to human. Human MMR is presumed to be nick-directed in vivo, and is thought to discriminate daughter and template strands using a strand-specific nick.

Genes
  S58_71070: DNA mismatch repair protein MutS [K03555]
  S58_62670: DNA mismatch repair protein MutL [K03572]
  S58_19880: DNA helicase II [K03657; EC 5.6.2.4]
  S58_34990: ATP-dependent DNA helicase PcrA [K03657; EC 5.6.2.4]
  S58_69720: ATP-dependent DNA helicase [K03657; EC 5.6.2.4]
  S58_71910: exodeoxyribonuclease I [K01141; EC 3.1.11.1]
  S58_62790: exodeoxyribonuclease VII large subunit [K03601; EC 3.1.11.6]
  S58_53640: exodeoxyribonuclease small subunit [K03602; EC 3.1.11.6]
  S58_37330: putative single-stranded-DNA-specific exonuclease RecJ [K07462; EC 3.1.-.-]
  S58_40240: single-stranded DNA-binding protein controls activity of RecBCD nuclease [K03111]
  S58_34470: DNA polymerase III, alpha subunit [K02337; EC 2.7.7.7]
  S58_00030: DNA polymerase III, beta-subunit [K02338; EC 2.7.7.7]
  S58_16320: putative DNA-directed DNA polymerase [K02338; EC 2.7.7.7]
  S58_68540: putative DNA polymerase III [K02343; EC 2.7.7.7]
  S58_02030: conserved hypothetical protein [K02340; EC 2.7.7.7]
  S58_38730: DNA polymerase III subunit delta' [K02341; EC 2.7.7.7]
  S58_02140: DNA polymerase III subunit epsilon [K02342; EC 2.7.7.7]
  S58_41630: putative DNA polymerase III, chi subunit, HolC [K02339; EC 2.7.7.7]
  S58_19670: polydeoxyribonucleotide synthase [K01972; EC 6.5.1.2]
  S58_08340: conserved hypothetical protein
